# alpha-Linolenic acid metabolism - Flammeovirga kamogawensis
KEGG pathway fka00592
Organism: Flammeovirga kamogawensis (Prokaryotes > Bacteria > Bacteroidota > Flammeovirga)
Projected from a reference pathway through KEGG orthologs, so not all of it need apply to this organism.
Class: Metabolism > Lipid metabolism

## Reactions
  3-Oxo-OPC8-CoA => OPC6-CoA. OPC6-CoA + Acetyl-CoA <=> CoA + 3-Oxo-OPC8-CoA (R07891, EC 2.3.1.16). Catalysed by acetyl-CoA acyltransferase: KM029_14140.
  3-Oxo-OPC6-CoA => OPC4-CoA. OPC4-CoA + Acetyl-CoA <=> CoA + 3-Oxo-OPC6-CoA (R07895, EC 2.3.1.16). Catalysed by acetyl-CoA acyltransferase: KM029_14140.
  3-Oxo-OPC4-CoA => (+)-7-Isojasmonic acid CoA. (+)-7-Isojasmonic acid CoA + Acetyl-CoA <=> CoA + 3-Oxo-OPC4-CoA (R07899, EC 2.3.1.16). Catalysed by acetyl-CoA acyltransferase: KM029_14140.
